L-arginine degradation via ADI pathway in Pseudomonas sihuiensis

Class: Amino-acid degradation. Proteins placed by automatic annotation (unreviewed entries).

Sub-pathway: carbamoyl phosphate from L-arginine
Step 1 of 2: arginine deiminase (EC 3.5.3.6). Genes: arcA (SAMN05216363_3548, A0A1H2MIX6), arcA (SAMN05216363_5089, A0A1H2NDT5)
  L-arginine + H2O = L-citrulline + NH4(+) [RHEA:19597]
